Organism: Caulochytrium protostelioides. Proteins placed by automatic annotation (unreviewed entries).

Sub-pathway: UDP-alpha-D-glucuronate from UDP-alpha-D-glucose
Step 1 of 1: UDP-glucose 6-dehydrogenase (EC 1.1.1.22). Genes: CXG81DRAFT_27322 (A0A4P9X4F5)
  UDP-alpha-D-glucose + 2 NAD(+) + H2O = UDP-alpha-D-glucuronate + 2 NADH + 3 H(+) [RHEA:23596]

Pathway: UDP-alpha-D-glucuronate biosynthesis (nucleotide-sugar biosynthesis) in Caulochytrium protostelioides.
